MapMan bin: Protein biosynthesis > ribosome biogenesis > large ribosomal subunit (LSU) > LSU proteome > component RPL30
Species: Phyllostachys edulis
Database: MapMan bin assignment (PLAZA 5.0)
Identifier: 17.1.2.1.31
Parent bin: Protein biosynthesis > ribosome biogenesis > large ribosomal subunit (LSU) > LSU proteome

Genes assigned to this bin (5):
PH02Gene02396, PH02Gene05575, PH02Gene12207, PH02Gene12209, PH02Gene16008
